# Protein modification > phosphorylation > TKL protein kinase superfamily > receptor-like protein kinase (RLCK-II)

Organism: Vaccinium macrocarpon
Source: MapMan bin assignment (PLAZA 5.0)

Genes assigned to this bin (2):
- vmacro20368
- vmacro08936

Identifier: 18.4.1.33
Parent bin: Protein modification > phosphorylation > TKL protein kinase superfamily
